CMP-3-deoxy-D-manno-octulosonate biosynthesis in Rhodonellum psychrophilum GCM71 = DSM 17998

Class: Nucleotide-sugar biosynthesis. Proteins placed by automatic annotation (unreviewed entries).

Sub-pathway: CMP-3-deoxy-D-manno-octulosonate from 3-deoxy-D-manno-octulosonate and CTP
Step 1 of 1: 3-deoxy-manno-octulosonate cytidylyltransferase (EC 2.7.7.38). Genes: kdsB (P872_22205, U5BIL0)
  3-deoxy-alpha-D-manno-oct-2-ulosonate + CTP = CMP-3-deoxy-beta-D-manno-octulosonate + diphosphate [RHEA:23448]
